Organism: Prevotella disiens FB035-09AN
Category: Metabolic
Propagated by homology from PW002042

Summary
Diacetylchitobiose (also known as N,N'-diacetylchitobiose and chitobiose) is a sole source of carbon for E.coli. PTS system mannitol-specific EIICBA component facilitates the imports of diacetylchitobiose as well as the phosphorylation to diacetylchitobiose 6'-phosphate. Later on, diacetylchitobiose 6'-phosphate is hydrolyzed to N-monoacetylchitobiose 6'-phosphate, which also produce acetic acid. N-monoacetylchitobiose 6'-phosphate undergoes further hydrolyzation to form N-Acetyl-D-Glucosamine 6-Phosphate and glucosamine by monoacetylchitobiose-6-phosphate hydrolase.

Proteins
UDP-glucose 6-dehydrogenase; Glutathione peroxidase

Genes in the diagram
HMPREF9296_1210, HMPREF9296_2549, HMPREF9296_1606, HMPREF9296_0214

Compounds and other labels in the diagram
Acetic acid; Diacetylchitobiose; Diacetylchitobiose-6-phosphate; Glucosamine; Glycine; N'-monoacetylchitobiose-6'-phosphate; N-Acetyl-D-Glucosamine 6-Phosphate; Protein; Water

Pathway: Chitobiose Degradation (PW491290)